# Aminobenzoate degradation - Mannheimia sp. USDA-ARS-USMARC-1261
KEGG pathway mvr00627
Organism: Mannheimia sp. USDA-ARS-USMARC-1261 (Prokaryotes > Bacteria > other Gammaproteobacteria > Mannheimia)
Projected from a reference pathway through KEGG orthologs, so not all of it need apply to this organism.
Class: Metabolism > Xenobiotics biodegradation and metabolism

[Reactions]
  Benzoyl phosphate => Benzoate. Benzoyl phosphate + H2O <=> Benzoate + Orthophosphate (R01421, EC 3.6.1.7). Catalysed by acylphosphatase: X781_4600.
  Phenol => 4-Hydroxybenzoate. 4-Hydroxybenzoate <=> Phenol + CO2 (R01238, EC 4.1.1.61). Catalysed by flavin prenyltransferase: X781_11660.
  3-Hydroxy-5-oxohexanoate => 3-Hydroxy-5-oxohexanoyl-CoA. 3-Hydroxy-5-oxohexanoate + Acetyl-CoA <=> 3-Hydroxy-5-oxohexanoyl-CoA + Acetate (R07832, EC 2.8.3.8). Catalysed by acetate CoA/acetoacetate CoA-transferase alpha subunit: X781_7920; acetate CoA/acetoacetate CoA-transferase beta subunit: X781_7910.
